Chromatin organisation > post-translational histone modification > histone lysine methylation > COMPASS histone trimethylation complex > auxiliary component S2Lb
Oryza sativa ssp. japonica, MapMan bin assignment (PLAZA 5.0)

Identifier: 12.3.3.1.4
Parent bin: Chromatin organisation > post-translational histone modification > histone lysine methylation > COMPASS histone trimethylation complex

Genes assigned to this bin (1):
- LOC4343770 (protein ANTHESIS POMOTING FACTOR 1)
